Methylglyoxal Metabolism in Bordetella pertussis Tohama I
Subsystem of EMBL GEMs Bordetella pertussis Tohama I, a genome-scale metabolic model of Bordetella pertussis Tohama I. It holds 5 reactions and 7 genes.
The model file names no subsystems; reactions are grouped by the subsystem or pathway that their identifiers have in BiGG, VMH, KEGG or MetaCyc, so a group may be only a fragment of its pathway.

reaction | equation | compartment | EC | gene rule | PMID
Lacaldehyde reductase (R-propane-1,2-diol forming) | H+ + D-Lactaldehyde + NADH <=> (R)-Propane-1,2-diol + NAD+ | cytosol | 1.1.1.77 | NP_881418.1 | -
Methylglyoxal synthase | Dihydroxyacetone phosphate => Methylglyoxal + Phosphate | cytosol | 4.2.3.3 | NP_880512.1 (can also be spontaneous) | -
Aldose reductase (methylglyoxal) | H+ + Methylglyoxal + NADPH => Acetol + NADP+ | cytosol | 1.1.1.- | NP_879706.1 or NP_879707.1 or NP_880340.1 | -
Lactoylglutathione lyase | Reduced glutathione + Methylglyoxal => (R)-S-Lactoylglutathione | cytosol | 4.4.1.5 | NP_878952.1 | -
Hydroxyacylglutathione hydrolase | H2O + (R)-S-Lactoylglutathione => Reduced glutathione + H+ + D-Lactate | cytosol | 3.1.2.6 | NP_881764.1 | -

Genes: NP_879706.1, NP_879707.1, NP_880340.1, NP_881764.1, NP_881418.1, NP_878952.1, NP_880512.1